Photosynthesis > photorespiration > hydroxypyruvate reductase activities > peroxisomal hydroxypyruvate reductase (HPR1)
Amborella trichopoda, MapMan bin assignment (PLAZA 5.0)

Identifier: 1.3.6.1
Parent bin: Photosynthesis > photorespiration > hydroxypyruvate reductase activities

Genes assigned to this bin (1):
- ATR0180G008
